Organism: Paracidovorax valerianellae. Proteins placed by automatic annotation (unreviewed entries).

Member: aconitate hydratase (EC 4.2.1.3); 2-methylisocitrate dehydratase (EC 4.2.1.99). Genes: SAMN05192589_11510 (A0A1G7BVQ8)
  citrate = D-threo-isocitrate [RHEA:10336]
  (2S,3R)-3-hydroxybutane-1,2,3-tricarboxylate = 2-methyl-cis-aconitate + H2O [RHEA:17941]

Pathway: propanoate degradation (organic acid metabolism) in Paracidovorax valerianellae.
